# diflunisal pharmacodynamics pathway

Organism: Sus scrofa
Source: Rat Genome Database Pathway Ontology annotations
Evidence codes: ISO sequence orthology

The pathway of diflunisal-target interaction and of the biochemical or physiological responses to drug. Diflunisal is an inhibitor of cyclooxygenase enzymes used in the treatment of pain and inflammation. Genetic variations can cause differences in the response of the organism to the drug.

Genes annotated directly: ISO from SMPDB (25):
AKR1C1, ALOX12, ALOX12B, ALOX15, ALOX15B, ALOX5, CYP2B6B, CYP2E1, CYP2U1, EPHX2, GPX1, LOC110255237, LOC110256483, LOC110259329, LOC110261221, LTA4H, LTC4S, PLA2G4B, PRXL2B, PTGDS, PTGES, PTGIS, PTGS1, PTGS2, TBXAS1

Identifier: PW:0002081
Parent terms: is a diflunisal drug pathway
